# PLEKHG1
Organism: Homo sapiens
Evidence: text mining, prediction, high-throughput screens or automatic expansion of pathway diagrams; not curated as such by hand
Identifier: Q9ULL1
Protein name: Pleckstrin homology domain-containing family G member 1

Text-mined or predicted regulation:
Transcription factors without a cited paper, each regulates transcription of PLEKHG1: BACH2, BCL6, CBX2, CDX2, GATA6, MEF2B, POU2F2, POU4F2, SIX2, SOX2, SPIB, TP73, ZNF750 [ReMap, DoRothEA confidence D]; CEBPA, CTCF, EGR1, FOXA1, GATA2, GATA3, HNF4A, MITF, STAT1, TFAP2C [PAZAR, DoRothEA confidence D]; FOS [JASPAR, PAZAR, DoRothEA confidence C]; RUNX1 [ARACNe-GTEx, PAZAR, DoRothEA confidence D]; TCF4 [ARACNe-GTEx, ReMap, DoRothEA confidence C]